Organism: Methylophaga lonarensis MPL. Proteins placed by automatic annotation (unreviewed entries).

Member: molybdopterin synthase (EC 2.8.1.12). Genes: MPL1_03388 (M7P2L3)
  2 [molybdopterin-synthase sulfur-carrier protein]-C-terminal-Gly-aminoethanethioate + cyclic pyranopterin phosphate + H2O = molybdopterin + 2 [molybdopterin-synthase sulfur-carrier protein]-C-terminal Gly-Gly + 2 H(+) [RHEA:26333]
Member: molybdopterin molybdotransferase (EC 2.10.1.1). Genes: MPL1_02713 (M7P2T1), MPL1_05032 (M7PHR9)
  adenylyl-molybdopterin + molybdate = Mo-molybdopterin + AMP + H(+) [RHEA:35047]
Member: GTP 3',8-cyclase (EC 4.1.99.22). Genes: moaA (MPL1_00210, M7P4C4)
  GTP + AH2 + S-adenosyl-L-methionine = (8S)-3',8-cyclo-7,8-dihydroguanosine 5'-triphosphate + 5'-deoxyadenosine + L-methionine + A + H(+) [RHEA:49576]
Member: cyclic pyranopterin monophosphate synthase (EC 4.6.1.17). Genes: moaC (MPL1_03398, M7PTD9)
  (8S)-3',8-cyclo-7,8-dihydroguanosine 5'-triphosphate = cyclic pyranopterin phosphate + diphosphate [RHEA:49580]
Other members. Genes: MPL1_05499 (M7P1J5)

Pathway: molybdopterin biosynthesis (cofactor biosynthesis) in Methylophaga lonarensis MPL.
